# Protein modification > targeting peptide maturation > endomembrane system > SPC endoplasmic signal peptidase complex > component SPCs1

Organism: Actinidia chinensis
Source: MapMan bin assignment (PLAZA 5.0)

Genes assigned to this bin (3):
- Actinidia08077
- Actinidia09657
- Actinidia20702

Identifier: 18.11.1.1.2
Parent bin: Protein modification > targeting peptide maturation > endomembrane system > SPC endoplasmic signal peptidase complex
